AMP biosynthesis via de novo pathway in Thermodesulfovibrio yellowstonii DSM 11347

Class: Purine metabolism. Proteins placed by automatic annotation (unreviewed entries).

Sub-pathway: AMP from IMP
Step 2 of 2: adenylosuccinate lyase (EC 4.3.2.2). Genes: purB (THEYE_A0555, B5YJI3)
  N(6)-(1,2-dicarboxyethyl)-AMP = fumarate + AMP [RHEA:16853]
  (2S)-2-[5-amino-1-(5-phospho-beta-D-ribosyl)imidazole-4-carboxamido]succinate = 5-amino-1-(5-phospho-beta-D-ribosyl)imidazole-4-carboxamide + fumarate [RHEA:23920]
